A KEGG organism pathway
Organism: Prionailurus viverrinus (fishing cat) (Eukaryotes > Animals > Mammals > Carnivora)
The steps and any description are KEGG's general ones. This genome's genes are matched to them by orthology.

Genes
- 125174566: LOW QUALITY PROTEIN: carbonyl reductase [NADPH] 1-like [K00079; EC 1.1.1.184, 1.1.1.189, 1.1.1.197]
- 125174567: LOW QUALITY PROTEIN: carbonyl reductase [NADPH] 1-like [K00079; EC 1.1.1.184, 1.1.1.189, 1.1.1.197]
- 125175207: carbonyl reductase [NADPH] 1 [K00079; EC 1.1.1.184, 1.1.1.189, 1.1.1.197]
- 125175544: carbonyl reductase [NADPH] 1-like [K00079; EC 1.1.1.184, 1.1.1.189, 1.1.1.197]
- 125163242: arylamine N-acetyltransferase [K00622; EC 2.3.1.5]
- 125163811: UDP-glucuronosyltransferase 2A2 isoform X1 [K00699; EC 2.4.1.17]
- 125164241: UDP-glucuronosyltransferase 2C1-like [K00699; EC 2.4.1.17]
- 125172580: UDP-glucuronosyltransferase 1A1-like [K00699; EC 2.4.1.17]
- 125172582: UDP-glucuronosyltransferase 1A3-like [K00699; EC 2.4.1.17]
- 125147949: glutathione S-transferase omega-2 isoform X1 [K00799; EC 2.5.1.18]
- GSTO1 (125147951): glutathione S-transferase omega-1 isoform X1 [K00799; EC 2.5.1.18]
- 125149355: LOW QUALITY PROTEIN: glutathione S-transferase theta-2B-like [K00799; EC 2.5.1.18]
- 125149458: glutathione S-transferase theta-3-like [K00799; EC 2.5.1.18]
- 125149459: glutathione S-transferase theta-1 [K00799; EC 2.5.1.18]
- 125149489: glutathione S-transferase theta-1-like [K00799; EC 2.5.1.18]
- 125149490: glutathione S-transferase theta-4-like [K00799; EC 2.5.1.18]
- MGST3 (125155858): microsomal glutathione S-transferase 3 [K00799; EC 2.5.1.18]
- MGST2 (125164955): microsomal glutathione S-transferase 2 [K00799; EC 2.5.1.18]
- 125165186: glutathione S-transferase alpha-4-like isoform X1 [K00799; EC 2.5.1.18]
- 125165188: glutathione S-transferase A2 [K00799; EC 2.5.1.18]
- GSTA4 (125165189): glutathione S-transferase A4 [K00799; EC 2.5.1.18]
- 125165190: glutathione S-transferase-like [K00799; EC 2.5.1.18]
- MGST1 (125170337): microsomal glutathione S-transferase 1 [K00799; EC 2.5.1.18]
- 125171529: glutathione S-transferase Mu 3 [K00799; EC 2.5.1.18]
- 125172995: glutathione S-transferase Mu 4-like isoform X1 [K00799; EC 2.5.1.18]
- 125154810: aryl sulfotransferase [K01014; EC 2.8.2.1]
- EPHX1 (125159627): microsomal epoxide hydrolase [K01253; EC 3.3.2.9]
- HPGDS (125163637): prostaglandin-H2 D-isomerase / glutathione transferase [K04097; EC 5.3.99.2, 2.5.1.18]
- 125168946: cytochrome P450 1A1 [K07408; EC 1.14.14.1]
- 125168378: cytochrome P450 1A2 [K07409; EC 1.14.14.1]
- 125162246: cytochrome P450 1B1 [K07410; EC 1.14.14.1]
- 125148038: LOW QUALITY PROTEIN: cytochrome P450 2C21-like [K07413; EC 1.14.14.1]
- 125148039: cytochrome P450 2C41-like isoform X1 [K07413; EC 1.14.14.1]
- 125147891: cytochrome P450 2E1-like isoform X1 [K07415; EC 1.14.14.-]
- 125147989: cytochrome P450 2E1 [K07415; EC 1.14.14.-]
- 125154085: cytochrome P450 3A12 [K07424; EC 1.14.14.1]
- 125154086: cytochrome P450 3A12-like isoform X1 [K07424; EC 1.14.14.1]
- PTGS2 (125155837): prostaglandin G/H synthase 2 [K11987; EC 1.14.99.1]
- GSTK1 (125154578): glutathione S-transferase kappa 1 [K13299; EC 2.5.1.18]
- HSD11B1L (125152933): hydroxysteroid 11-beta-dehydrogenase 1-like protein isoform X1 [K15680; EC 1.1.1.146]
- HSD11B1 (125155277): 11-beta-hydroxysteroid dehydrogenase 1 isoform X1 [K15680; EC 1.1.1.146]
- GSTP1 (125147216): glutathione S-transferase P [K23790; EC 2.5.1.18]

This pathway is Chemical carcinogenesis - DNA adducts - Prionailurus viverrinus (fishing cat).
KEGG pathway pviv05204
Class: Human Diseases > Cancer: overview

It has been estimated that exposure to environmental chemical carcinogens may contribute significantly to the causation of a sizable fraction, perhaps a majority, of human cancers. Human carcinogens act through a variety of genotoxic and non-genotoxic mechanisms. Genotoxic carcinogens can attack biological macromolecules such as DNA and RNA either directly or indirectly through metabolism, resulting in the formation of adducts with these macromolecules. If DNA adducts escape cellular repair mechanisms and persist, they may lead to miscoding, resulting in permanent mutations. Mutations cause an undefined number of cell changes, translated into aberrant protein expression and in changes in cell cycle control.
